# Phenylalanine, tyrosine and tryptophan biosynthesis - Aegicerorhabdus qinzhovensis
KEGG pathway aqn00400
Organism: Aegicerorhabdus qinzhovensis (Prokaryotes > Bacteria > other Gammaproteobacteria > Aegicerorhabdus)
Derived from the reference map by orthology, which does not show that the pathway is active here.
Only part of this genome's gene assignments is listed here.
Class: Metabolism > Amino acid metabolism

[Reactions]
* 2-Dehydro-3-deoxy-D-arabino-heptonate 7-phosphate => 3-Dehydroquinate. 2-Dehydro-3-deoxy-D-arabino-heptonate 7-phosphate <=> 3-Dehydroquinate + Orthophosphate (R03083, EC 4.2.3.4). Catalysed by 3-dehydroquinate synthase: aroB (WDB71_14110).
